Organism: Malaciobacter halophilus. Proteins placed by automatic annotation (unreviewed entries).

Sub-pathway: D-glyceraldehyde 3-phosphate and glycerone phosphate from D-glucose
Step 2 of 4: glucose-6-phosphate isomerase (EC 5.3.1.9). Genes: pgi (CP960_01615, A0A2N1J5I4)
  alpha-D-glucose 6-phosphate = beta-D-fructose 6-phosphate [RHEA:11816]
Step 4 of 4: fructose-bisphosphate aldolase (EC 4.1.2.13). Genes: CP960_01005 (A0A2N1J692)
  beta-D-fructose 1,6-bisphosphate = D-glyceraldehyde 3-phosphate + dihydroxyacetone phosphate [RHEA:14729]

Sub-pathway: D-glyceraldehyde 3-phosphate from glycerone phosphate
Step 1 of 1: triose-phosphate isomerase (EC 5.3.1.1). Genes: tpiA (CP960_12335, A0A2N1IZY3)
  D-glyceraldehyde 3-phosphate = dihydroxyacetone phosphate [RHEA:18585]

Sub-pathway: pyruvate from D-glyceraldehyde 3-phosphate
Step 2 of 5: phosphoglycerate kinase (EC 2.7.2.3). Genes: pgk (CP960_12340, A0A2N1IZZ7)
  (2R)-3-phosphoglycerate + ATP = (2R)-3-phospho-glyceroyl phosphate + ADP [RHEA:14801]
Step 3 of 5: phosphoglycerate mutase (2,3-diphosphoglycerate-dependent) (EC 5.4.2.11); phosphoglycerate mutase (2,3-diphosphoglycerate-independent) (EC 5.4.2.12). Genes: gpmI (CP960_08175, A0A2N1J257)
  (2R)-2-phosphoglycerate = (2R)-3-phosphoglycerate [RHEA:15901]
Step 4 of 5: phosphopyruvate hydratase (EC 4.2.1.11). Genes: eno (CP960_04325, A0A2N1J4D7)
  (2R)-2-phosphoglycerate = phosphoenolpyruvate + H2O [RHEA:10164]
Step 5 of 5: pyruvate kinase (EC 2.7.1.40). Genes: CP960_04275 (A0A2N1J4C6), pyk (CP960_00595, A0A2N1J6I8)
  pyruvate + ATP = phosphoenolpyruvate + ADP + H(+) [RHEA:18157]

Pathway: glycolysis (carbohydrate degradation) in Malaciobacter halophilus.
